# Multi-process regulation > PEB protein-dependent signalling > regulatory protein (PEBP)

Organism: Punica granatum
Source: MapMan bin assignment (PLAZA 5.0)

Genes assigned to this bin (6):
PGR004G0771 PGR031G0946 PGR083G1431 PGR102G1127 PGR119G1961 PGR142G3807

Identifier: 27.8.1
Parent bin: Multi-process regulation > PEB protein-dependent signalling
